L-serine biosynthesis in Amycolatopsis camponoti

Class: Amino-acid biosynthesis. Proteins placed by automatic annotation (unreviewed entries).

Sub-pathway: L-serine from 3-phospho-D-glycerate
Step 1 of 3: phosphoglycerate dehydrogenase (EC 1.1.1.95); 2-oxoglutarate reductase (EC 1.1.1.399). Genes: AA23TX_04917 (A0A6I8LWK5)
  (2R)-3-phosphoglycerate + NAD(+) = 3-phosphooxypyruvate + NADH + H(+) [RHEA:12641]
  (R)-2-hydroxyglutarate + NAD(+) = 2-oxoglutarate + NADH + H(+) [RHEA:49612]
Step 2 of 3: phosphoserine transaminase (EC 2.6.1.52). Genes: serC (AA23TX_00191, A0A6I8LEC9)
  O-phospho-L-serine + 2-oxoglutarate = 3-phosphooxypyruvate + L-glutamate [RHEA:14329]
  4-(phosphooxy)-L-threonine + 2-oxoglutarate = (R)-3-hydroxy-2-oxo-4-phosphooxybutanoate + L-glutamate [RHEA:16573]
Step 3 of 3: phosphoserine phosphatase (EC 3.1.3.3). Genes: AA23TX_00917 (A0A6I8LJW5)
  O-phospho-D-serine + H2O = D-serine + phosphate [RHEA:24873]
  O-phospho-L-serine + H2O = L-serine + phosphate [RHEA:21208]
